One subsystem of EMBL GEMs Desulfurobacterium atlanticum DSM 15668, a genome-scale metabolic model of Desulfurobacterium atlanticum DSM 15668: 27 reactions and 23 genes.
The model file names no subsystems; reactions are grouped by the subsystem or pathway that their identifiers have in BiGG, VMH, KEGG or MetaCyc, so a group may be only a fragment of its pathway.

1. Acetylornithine deacetylase, EC 3.5.1.16
   N2-Acetyl-L-ornithine + H2O → Acetate + Ornithine  (cytosol)

2. Ornithine carbamoyltransferase, EC 2.1.3.3
   Carbamoyl phosphate + Ornithine ⇌ L-Citrulline + H+ + Phosphate  (cytosol)
   Genes: WP_089322784.1

3. Argininosuccinate synthase, EC 6.3.4.5
   L-Aspartate + ATP + L-Citrulline → AMP + N(omega)-(L-Arginino)succinate + H+ + Diphosphate  (cytosol)
   Genes: WP_089323229.1

4. Argininosuccinate lyase, EC 4.3.2.1
   N(omega)-(L-Arginino)succinate ⇌ L-Arginine + Fumarate  (cytosol)
   Genes: WP_089322395.1

5. Ornithine transaminase, EC 2.6.1.13
   2-Oxoglutarate + Ornithine → L-Glutamate + L-Glutamate 5-semialdehyde  (cytosol)
   Genes: WP_089323505.1

6. L-glutamate 5-semialdehyde dehydratase (spontaneous)
   L-Glutamate 5-semialdehyde → 1-Pyrroline-5-carboxylate + H+ + H2O  (cytosol)
   Genes: none (spontaneous)

7. Pyrroline-5-carboxylate reductase, EC 1.5.1.2
   1-Pyrroline-5-carboxylate + 2 H+ + NADPH → NADP+ + L-Proline  (cytosol)
   Genes: WP_089322422.1

8. Pyrroline-5-carboxylate reductase(nadh), EC 1.5.99.8
   1-Pyrroline-5-carboxylate + 2 H+ + NADH → NAD+ + L-Proline  (cytosol)
   Genes: WP_089322422.1

9. N-acetylglutamate synthase, EC 2.3.1.1
   Acetyl-CoA + L-Glutamate → N-Acetyl-L-glutamate + CoA + H+  (cytosol)
   Genes: WP_089322116.1 or WP_089323136.1

10. Acetylglutamate kinase, EC 2.7.2.8
   N-Acetyl-L-glutamate + ATP → N-Acetyl-L-glutamyl 5-phosphate + ADP  (cytosol)
   Genes: WP_089322531.1

11. N-acetyl-g-glutamyl-phosphate reductase, EC 1.2.1.38
   N-Acetyl-L-glutamate 5-semialdehyde + NADP+ + Phosphate ⇌ N-Acetyl-L-glutamyl 5-phosphate + H+ + NADPH  (cytosol)
   Genes: WP_089322546.1

12. Acetylornithine transaminase, EC 2.6.1.11
   N2-Acetyl-L-ornithine + 2-Oxoglutarate ⇌ N-Acetyl-L-glutamate 5-semialdehyde + L-Glutamate  (cytosol)
   Genes: WP_089323505.1

13. Glutamate 5-kinase, EC 2.7.2.11
   ATP + L-Glutamate → ADP + L-Glutamate 5-phosphate  (cytosol)
   Genes: WP_089323280.1

14. Glutamate-5-semialdehyde dehydrogenase, EC 1.2.1.41
   L-Glutamate 5-phosphate + H+ + NADPH → L-Glutamate 5-semialdehyde + NADP+ + Phosphate  (cytosol)
   Genes: WP_089323603.1

15. 2-keto-4-methylthiobutyrate transamination, EC 2.6.1.5, 2.6.1.57
   L-Glutamate + 2-keto-4-methylthiobutyrate → 2-Oxoglutarate + L-Methionine  (cytosol)

16. 4-aminobutyrate transaminase, EC 2.6.1.19
   4-Aminobutanoate + 2-Oxoglutarate → L-Glutamate + Succinic semialdehyde  (cytosol)
   Genes: WP_089322778.1

17. Succinate-semialdehyde dehydrogenase (NAD), EC 1.2.1.24
   H2O + NAD+ + Succinic semialdehyde → 2 H+ + NADH + Succinate  (cytosol)
   Genes: WP_089323673.1

18. Succinate-semialdehyde dehydrogenase (NADP), EC 1.2.1.79
   H2O + NADP+ + Succinic semialdehyde → 2 H+ + NADPH + Succinate  (cytosol)
   Genes: WP_089323673.1

19. Adenosylmethionine decarboxylase, EC 4.1.1.50
   S-Adenosyl-L-methionine + H+ → S-Adenosylmethioninamine + CO2  (cytosol)
   Genes: WP_089323270.1 or WP_089323558.1

20. Spermidine synthase, EC 2.5.1.16
   S-Adenosylmethioninamine + Putrescine → 5-Methylthioadenosine + H+ + Spermidine  (cytosol)
   Genes: WP_089323393.1

21. 5  methylthioadenosine phosphorylase, EC 2.4.2.28
   5-Methylthioadenosine + Phosphate → Adenine + 5-Methylthio-5-deoxy-D-ribose 1-phosphate  (cytosol)
   Genes: WP_089323177.1 or WP_089323670.1

22. 5-methylthioribose-1-phosphate isomerase, EC 5.3.1.23
   5-Methylthio-5-deoxy-D-ribose 1-phosphate ⇌ 5-Methylthio-5-deoxy-D-ribulose 1-phosphate  (cytosol)
   Genes: WP_089322314.1

23. 5-Methylthio-5-deoxy-D-ribulose 1-phosphate dehydratase, EC 4.2.1.109
   5-Methylthio-5-deoxy-D-ribulose 1-phosphate → H2O + 2,3-diketo-5-methylthio-1-phosphopentane  (cytosol)

24. 2,3-diketo-5-methylthio-1-phosphopentane degradation reaction
   H2O + O2 + 2,3-diketo-5-methylthio-1-phosphopentane → Formate + 2 H+ + Phosphate + 2-keto-4-methylthiobutyrate  (cytosol)

25. Agmatinase, EC 3.5.3.11
   Agmatine + H2O → Putrescine + Urea  (cytosol)
   Genes: WP_089323394.1

26. Aminopeptidase (pro-gly)
   H2O + L-Prolinylglycine → Glycine + L-Proline  (cytosol)
   Genes: WP_089322775.1

27. Carbamoyl-phosphate synthase (glutamine-hydrolysing), EC 6.3.5.5
   2 ATP + L-Glutamine + H2O + Bicarbonate → 2 ADP + Carbamoyl phosphate + L-Glutamate + 2 H+ + Phosphate  (cytosol)
   Genes: WP_089323123.1 or (WP_089322225.1 and WP_089323123.1)

Genes: WP_089322778.1, WP_089322531.1, WP_089322116.1, WP_089323136.1, WP_089323505.1, WP_089323270.1, WP_089323558.1, WP_089323394.1, WP_089322546.1, WP_089322775.1, WP_089322395.1, WP_089323229.1, WP_089323123.1, WP_089322225.1, WP_089323603.1, WP_089323280.1, WP_089323177.1, WP_089323670.1, WP_089322314.1, WP_089322784.1, WP_089322422.1, WP_089323393.1, WP_089323673.1

Subsystem: Arginine and proline metabolism